Fatty acid biosynthesis in secondary endosymbiont of Trabutina mannipara

Class: Lipid metabolism. Proteins placed by automatic annotation (unreviewed entries).

Other members. Genes: acpP (TRABTM_A_01660, A0A1C3L413)
